Organism: Ziziphus jujuba. Proteins placed by automatic annotation (unreviewed entries).

Sub-pathway: 5-aminolevulinate from L-glutamyl-tRNA(Glu)
Step 1 of 2: glutamyl-tRNA reductase (EC 1.2.1.70). Genes: V9VKP5, LOC107426811 (A0A6P4ADT4)
  (S)-4-amino-5-oxopentanoate + tRNA(Glu) + NADP(+) = L-glutamyl-tRNA(Glu) + NADPH + H(+) [RHEA:12344]
Step 2 of 2: glutamate-1-semialdehyde 2,1-aminomutase (EC 5.4.3.8). Genes: LOC107403475 (A0A6P3YQE2)
  (S)-4-amino-5-oxopentanoate = 5-aminolevulinate [RHEA:14265]

Sub-pathway: coproporphyrinogen-III from 5-aminolevulinate
Step 3 of 4: uroporphyrinogen-III synthase (EC 4.2.1.75). Genes: LOC107420915 (A0A6P4ABC4)
  hydroxymethylbilane = uroporphyrinogen III + H2O [RHEA:18965]
Step 4 of 4: uroporphyrinogen decarboxylase (EC 4.1.1.37). Genes: LOC107412933 (A0A6P3ZC64), LOC107413960 (A0A6P3ZH54)
  uroporphyrinogen III + 4 H(+) = coproporphyrinogen III + 4 CO2 [RHEA:19865]

Sub-pathway: protoporphyrinogen-IX from coproporphyrinogen-III (O2 route)
Step 1 of 1: coproporphyrinogen oxidase (EC 1.3.3.3). Genes: B5TJK9, LOC107416652 (A0A6P3ZNU3)
  coproporphyrinogen III + O2 + 2 H(+) = protoporphyrinogen IX + 2 CO2 + 2 H2O [RHEA:18257]

Not placed at a step:
Other members. Genes: LOC107421394 (A0A6P9FRA3)

Pathway: protoporphyrin-IX biosynthesis (porphyrin-containing compound metabolism) in Ziziphus jujuba.
